# Pyrimidine metabolism - Nitrosotalea devaniterrae
KEGG pathway ndv00240
Organism: Nitrosotalea devaniterrae (Prokaryotes > Archaea > Nitrososphaerota > Nitrosotalea)
The steps and any description are KEGG's general ones. This genome's genes are matched to them by orthology.
Class: Metabolism > Nucleotide metabolism

[Pyrimidine ribonucleotide biosynthesis, UMP => UDP/UTP,CDP/CTP (module M00052, complete in this genome)]
(1) UMP <=> UDP. ATP + UMP <=> ADP + UDP (R00158, EC 2.7.4.22). Catalysed by uridylate kinase: pyrH (NDEV_2014).
(2) UDP <=> UTP. ATP + UDP <=> ADP + UTP (R00156, EC 2.7.4.6). Catalysed by nucleoside-diphosphate kinase: ndk (NDEV_1870).
(3) UTP => CTP. ATP + UTP + Ammonia <=> ADP + Orthophosphate + CTP (R00571, EC 6.3.4.2). Catalysed by CTP synthase: pyrG (NDEV_1134). Alternatively: ATP + UTP + L-Glutamine + H2O <=> ADP + Orthophosphate + CTP + L-Glutamate (R00573, EC 6.3.4.2). Catalysed by CTP synthase: pyrG.
(4) CTP <=> CDP. ATP + CDP <=> ADP + CTP (R00570, EC 2.7.4.6). Catalysed by nucleoside-diphosphate kinase: ndk.

[De novo pyrimidine biosynthesis, glutamine (+ PRPP) => UMP (module M00051, partly present)]
(1) L-Glutamine => Carbamoyl phosphate. 2 ATP + L-Glutamine + HCO3- + H2O <=> 2 ADP + Orthophosphate + L-Glutamate + Carbamoyl phosphate (R00575, EC 6.3.5.5). Catalysed by carbamoyl-phosphate synthase large subunit: carB (NDEV_0840), NDEV_1491; carbamoyl-phosphate synthase small subunit: carA (NDEV_0838).
(2) Carbamoyl phosphate => N-Carbamoyl-L-aspartate. Carbamoyl phosphate + L-Aspartate <=> Orthophosphate + N-Carbamoyl-L-aspartate (R01397, EC 2.1.3.2). Catalysed by aspartate carbamoyltransferase catalytic subunit: pyrB (NDEV_1997); aspartate carbamoyltransferase regulatory subunit: pyrI (NDEV_1998).
(3) N-Carbamoyl-L-aspartate <=> (S)-Dihydroorotate. Reaction R01993. No gene is listed for this step.
(4) (S)-Dihydroorotate <=> Orotate. (S)-Dihydroorotate + NAD+ <=> Orotate + H+ + NADH (R01869, EC 1.3.1.14). Catalysed by dihydroorotate dehydrogenase electron transfer subunit: pyrK (NDEV_1675); dihydroorotate dehydrogenase (NAD+) catalytic subunit: pyrD (NDEV_1676).
(5) Orotate + 5-Phospho-alpha-D-ribose 1-diphosphate <=> Orotidine 5'-phosphate. Orotidine 5'-phosphate + Diphosphate <=> Orotate + 5-Phospho-alpha-D-ribose 1-diphosphate (R01870, EC 2.4.2.10). Catalysed by orotate phosphoribosyltransferase: pyrE (NDEV_1816).
(6) Orotidine 5'-phosphate => UMP. Orotidine 5'-phosphate <=> UMP + CO2 (R00965, EC 4.1.1.23). Catalysed by orotidine-5'-phosphate decarboxylase: NDEV_1712.

[Deoxyribonucleotide biosynthesis, ADP/GDP/CDP/UDP => dATP/dGTP/dCTP/dUTP (module M00053, partly present)]
(1) ADP => dADP. dADP + Thioredoxin disulfide + H2O <=> Thioredoxin + ADP (R02017, EC 1.17.4.1). Catalysed by ribonucleoside-diphosphate reductase alpha chain: NDEV_1980.
(2) dADP => dATP. ATP + dADP <=> ADP + dATP (R01137, EC 2.7.4.6). Catalysed by nucleoside-diphosphate kinase: ndk.
(3) New starting compound: GDP => dGDP. dGDP + Thioredoxin disulfide + H2O <=> GDP + Thioredoxin (R02019, EC 1.17.4.1). Catalysed by ribonucleoside-diphosphate reductase alpha chain: NDEV_1980.
(4) dGDP => dGTP. ATP + dGDP <=> ADP + dGTP (R01857, EC 2.7.4.6). Catalysed by nucleoside-diphosphate kinase: ndk.
(5) New starting compound: CDP => dCDP. dCDP + Thioredoxin disulfide + H2O <=> Thioredoxin + CDP (R02024, EC 1.17.4.1). Catalysed by ribonucleoside-diphosphate reductase alpha chain: NDEV_1980.
(6) dCDP <=> dCTP. ATP + dCDP <=> ADP + dCTP (R02326, EC 2.7.4.6). Catalysed by nucleoside-diphosphate kinase: ndk.
(7) New starting compound: UDP => dUDP. dUDP + Thioredoxin disulfide + H2O <=> Thioredoxin + UDP (R02018, EC 1.17.4.1). Catalysed by ribonucleoside-diphosphate reductase alpha chain: NDEV_1980.
(8) dUDP <=> dUTP. ATP + dUDP <=> ADP + dUTP (R02331, EC 2.7.4.6). Catalysed by nucleoside-diphosphate kinase: ndk.

[Further reactions]
- 5,6-Dihydrouracil <=> 3-Ureidopropionate. 5,6-Dihydrouracil + H2O <=> 3-Ureidopropionate (R02269, EC 3.5.2.2). Catalysed by dihydropyrimidinase: NDEV_0188.
- (R)-5,6-Dihydrothymine <=> (R)-3-Ureidoisobutyrate. (R)-5,6-Dihydrothymine + H2O <=> (R)-3-Ureidoisobutyrate (R03055, EC 3.5.2.2). Catalysed by dihydropyrimidinase: NDEV_0188.
- dTMP => dTDP. ATP + dTMP <=> ADP + dTDP (R02094, EC 2.7.4.9). Catalysed by dTMP kinase: tmk (NDEV_0493), tmk (NDEV_0494), tmk (NDEV_2016).
- dTDP <=> dTTP. ATP + dTDP <=> ADP + dTTP (R02093, EC 2.7.4.6). Catalysed by nucleoside-diphosphate kinase: ndk.
- dUMP => dUDP. ATP + dUMP <=> ADP + dUDP (R02098, EC 2.7.4.9). Catalysed by dTMP kinase: tmk.
- UTP => dUTP. UTP + Formate <=> dUTP + CO2 + H2O (R11635, EC 1.1.98.6). Catalysed by ribonucleoside-triphosphate reductase (formate): NDEV_1981.
- CMP <=> CDP. ATP + CMP <=> ADP + CDP (R00512, EC 2.7.4.25). Catalysed by CMP/dCMP kinase: NDEV_0352.
- dCMP => dUMP. dCMP + H2O <=> dUMP + Ammonia (R01663, EC 3.5.4.12). Catalysed by dCMP deaminase: NDEV_1068.
- dCMP <=> dCDP. ATP + dCMP <=> ADP + dCDP (R01665, EC 2.7.4.25). Catalysed by CMP/dCMP kinase: NDEV_0352.
- 2'-Deoxy-5-hydroxymethylcytidine-5'-diphosphate => 2'-Deoxy-5-hydroxymethylcytidine-5'-triphosphate. 2'-Deoxy-5-hydroxymethylcytidine-5'-diphosphate + ATP <=> 2'-Deoxy-5-hydroxymethylcytidine-5'-triphosphate + ADP (R00139, EC 2.7.4.6). Catalysed by nucleoside-diphosphate kinase: ndk.
- CTP => dCTP. CTP + Formate <=> dCTP + CO2 + H2O (R11636, EC 1.1.98.6). Catalysed by ribonucleoside-triphosphate reductase (formate): NDEV_1981.
- P1,P4-Bis(5'-uridyl) tetraphosphate => UTP. P1,P4-Bis(5'-uridyl) tetraphosphate + H2O <=> UTP + UMP (R00969, EC 3.6.1.17). Catalysed by bis(5'-nucleosidyl)-tetraphosphatase: NDEV_1711.

[Modules complete in this genome]
- Pyrimidine ribonucleotide biosynthesis, UMP => UDP/UTP,CDP/CTP (M00052)
